L-lysine degradation via saccharopine pathway in Methylobacterium terricola

Class: Amino-acid degradation. Proteins placed by automatic annotation (unreviewed entries).

Sub-pathway: glutaryl-CoA from L-lysine
Step 6 of 6: dihydrolipoyllysine-residue succinyltransferase (EC 2.3.1.61). Genes: odhB (FF100_01720, A0A5C4LP26)
  N(6)-[(R)-dihydrolipoyl]-L-lysyl-[protein] + succinyl-CoA = N(6)-[(R)-S(8)-succinyldihydrolipoyl]-L-lysyl-[protein] + CoA [RHEA:15213]
